Membrane Metabolism in Gynuella sunshinyii YC6258
Subsystem of EMBL GEMs Gynuella sunshinyii YC6258, a genome-scale metabolic model of Gynuella sunshinyii YC6258. It holds 13 reactions and 6 genes.
The model file names no subsystems; reactions are grouped by the subsystem or pathway that their identifiers have in BiGG, VMH, KEGG or MetaCyc, so a group may be only a fragment of its pathway.

- 3 H+ + (S)-Methylmalonyl-CoA + 2 NADPH + Arachidic acid → CO2 + CoA + H2O + 2 NADP+ + Methyl behenic acid in the cytosol. FASm220, encoded by WP_044617900.1.
- 3 H+ + (S)-Methylmalonyl-CoA + 2 NADPH + Methyl behenic acid → CO2 + CoA + H2O + 2 NADP+ + Dimethyl lignoceric acid in the cytosol. FASm240, encoded by WP_044617900.1.
- 3 H+ + (S)-Methylmalonyl-CoA + 2 NADPH + Dimethyl lignoceric acid → CO2 + CoA + H2O + 2 NADP+ + Tri-methyl hexacosanoate in the cytosol. FASm260, encoded by WP_044617900.1.
- 3 H+ + (S)-Methylmalonyl-CoA + 2 NADPH + Tri-methyl hexacosanoate → CO2 + CoA + H2O + 2 NADP+ + Tetra-methyl octacosanoate in the cytosol. FASm280, encoded by WP_044617900.1.
- 2 H+ + 2 Tetra-methyl octacosanoate + Phthiocerol A → 2 H2O + Phthiocerol dimycocerosate A (Mtb) in the cytosol. PDIMAS, encoded by WP_052830464.1.
- 5 L Glutamyl L alanine → L-Alanine + 5-Oxoproline in the cytosol. GGLUCT2, no gene assigned.
- Acyl carrier protein + Arachidyl coenzyme A ⇌ CoA + Eicosanoyl-ACP (n-C20:0) in the cytosol. ARACHTA, no gene assigned.
- 14 H+ + 2 Malonyl-CoA + 2 (S)-Methylmalonyl-CoA + 10 NADPH + Eicosanoyl-ACP (n-C20:0) → 2 CO2 + 4 CoA + 5 H2O + 10 NADP+ + Phthiocerol precursor bound ACP in the cytosol. PREPTHS, encoded by WP_044617584.1 and WP_044620133.1 and WP_052830437.1 and WP_052830500.1.
- H2O + Phthiocerol precursor bound ACP → Acyl carrier protein + H+ + Phthiocerol precursor in the cytosol. PREPHACPH, no gene assigned.
- Acyl carrier protein + Phthiocerol precursor bound coenzyme A ⇌ CoA + Phthiocerol precursor bound ACP in the cytosol. PREPTTA, no gene assigned.
- ATP + CoA + Phthiocerol precursor → AMP + Diphosphate + Phthiocerol precursor bound coenzyme A in the cytosol. FACOALPREPH, encoded by WP_052830464.1.
- H+ + Phthiocerol precursor → CO2 + Phthiodolone in the cytosol. PHTHDLS, no gene assigned.
- S-Adenosyl-L-methionine + NADPH + Phthiodolone → S-Adenosyl-L-homocysteine + NADP+ + Phthiocerol A in the cytosol. PHTHS, no gene assigned.

Genes: WP_052830464.1, WP_044617900.1, WP_044617584.1, WP_044620133.1, WP_052830437.1, WP_052830500.1